Methionine-R-sulfoxide reductase B3 (Uncharacterized protein, CELE_F44E2.6, UniProt Q1W0S5)

Organism: Caenorhabditis elegans

Reactions catalysed:
L-Methionine + oxidized thioredoxin  => Methionine sulfoxide + reduced thioredoxin